Organism: Triticum turgidum
Source: MapMan bin assignment (PLAZA 5.0)

Genes assigned to this bin (37):
TRITD1Av1G215300, TRITD1Av1G215310, TRITD1Av1G215340, TRITD1Bv1G208400, TRITD1Bv1G208430, TRITD1Bv1G208440, TRITD2Av1G256770, TRITD2Av1G256780, TRITD2Av1G256970, TRITD2Av1G257110, TRITD2Bv1G219490, TRITD2Bv1G219510, TRITD2Bv1G219530, TRITD2Bv1G219560, TRITD3Av1G178000, TRITD3Bv1G157260, TRITD4Av1G229870, TRITD4Av1G229880, TRITD4Bv1G175630, TRITD4Bv1G175690, TRITD4Bv1G175720, TRITD5Av1G151970, TRITD5Av1G152000, TRITD5Av1G152110, TRITD5Av1G193780,
TRITD5Av1G211070, TRITD5Av1G211080, TRITD5Av1G216150, TRITD5Bv1G141040, TRITD5Bv1G141050, TRITD5Bv1G141090, TRITD5Bv1G141110, TRITD5Bv1G141130, TRITD5Bv1G186700, TRITD5Bv1G212960, TRITD6Av1G167770, TRITD6Bv1G153180

MapMan bin: Solute transport > carrier-mediated transport > DMT superfamily > organic cation transporter (PUP)
Identifier: 24.2.1.6
Parent bin: Solute transport > carrier-mediated transport > DMT superfamily
